Organism: Acetobacter okinawensis. Proteins placed by automatic annotation (unreviewed entries).

Member: glutathione gamma-glutamate hydrolase (EC 3.4.19.13); gamma-glutamyltransferase (EC 2.3.2.2). Genes: ggt (HK26_04505, A0A252BYN0)
  an S-substituted glutathione + H2O = an S-substituted L-cysteinylglycine + L-glutamate [RHEA:59468]
  an N-terminal (5-L-glutamyl)-[peptide] + an alpha-amino acid = 5-L-glutamyl amino acid + an N-terminal L-alpha-aminoacyl-[peptide] [RHEA:23904]
  glutathione + H2O = L-cysteinylglycine + L-glutamate [RHEA:28807]

Pathway: glutathione metabolism (sulfur metabolism) in Acetobacter okinawensis.
